AMP biosynthesis via salvage pathway in Brevundimonas intermedia

Class: Purine metabolism. Proteins placed by automatic annotation (unreviewed entries).

Sub-pathway: AMP from ADP
Step 1 of 1: adenylate kinase (EC 2.7.4.3). Genes: adk (EGY25_12880, A0A4Y9RYY0)
  AMP + ATP = 2 ADP [RHEA:12973]
